# RNA processing > pre-mRNA splicing > U1/U2/U4/U5-associated Sm accessory ribonucleoprotein complex > component Sm-F

Organism: Ceratophyllum demersum
Source: MapMan bin assignment (PLAZA 5.0)

Genes assigned to this bin (2):
- CDE01G0604
- CDE12G0486

Identifier: 16.2.2.6
Parent bin: RNA processing > pre-mRNA splicing > U1/U2/U4/U5-associated Sm accessory ribonucleoprotein complex
